One subsystem of 38626 (GEMsforTrophicLevels), a genome-scale metabolic model of Phascolarctos cinereus: 8 reactions and 4 genes.

1. Steroid 17Alpha-Monooxygenase, EC 1.14.99.9
   H+ + NADPH + O2 + progesterone → 17alpha-hydroxyprogesterone + H2O + NADP+  (cytosol)
   Genes: CYP17A1
   Evidence: PMID 10406467

2. HMR_1985, EC 1.14.99.-
   17alpha-hydroxyprogesterone + NADPH + O2 → 4-androstene-3,17-dione + acetate + H2O + NADP+  (cytosol)
   Genes: CYP17A1 or BCO2
   Evidence: PMID 7578007, 10049998

3. Steroid 21-Monooxygenase, EC 1.14.99.10
   17alpha-hydroxyprogesterone + H+ + NADPH + O2 → 11-deoxycortisol + H2O + NADP+  (cytosol)
   Genes: CYP21A2
   Evidence: PMID 3487786, 3038528

4. HMR_1987, EC 1.14.99.-
   17alpha-hydroxyprogesterone + NADPH + O2 ⇌ 4-androstene-3,17-dione + acetate + H2O + NADP+  (endoplasmic reticulum)
   Genes: CYP17A1 or BCO2
   Evidence: PMID 7578007, 10049998

5. 11Beta-Hydroxysteroid Dehydrogenase, EC 1.1.1.146
   cortisol + NADP+ → cortisone + H+ + NADPH  (cytosol)
   Genes: HSD11B1
   Evidence: PMID 1885595

6. HMR_1999, EC 1.14.15.4, 1.14.99.9
   cortisol + H+ + 2 NADPH + O2 → 11beta-hydroxyandrost-4-ene-3,17-dione + acetate + 2 H2O + 2 NADP+  (cytosol)
   Genes: CYP17A1 or BCO2
   Evidence: PMID 10049998

7. HMR_2000, EC 1.14.15.4, 1.14.99.-
   cortisol + H+ + 2 NADPH + O2 → 11beta-hydroxyandrost-4-ene-3,17-dione + acetate + 2 H2O + 2 NADP+  (mitochondria)
   Genes: CYP17A1 or BCO2
   Evidence: PMID 10049998

8. HMR_2001, EC 1.14.15.4, 1.14.99.-
   cortisol + H+ + 2 NADPH + O2 → 11beta-hydroxyandrost-4-ene-3,17-dione + acetate + 2 H2O + 2 NADP+  (endoplasmic reticulum)
   Genes: CYP17A1 or BCO2
   Evidence: PMID 10049998

Genes: CYP17A1, BCO2, CYP21A2, HSD11B1

Subsystem: Glucocorticoid biosynthesis